Pathway: Xylene degradation - Streptomyces broussonetiae
KEGG pathway sbro00622
Organism: Streptomyces broussonetiae (Prokaryotes > Bacteria > Actinomycetota > Streptomyces)
Genes are placed on KEGG's reference pathway by orthology. The organism may not use every step.
Only part of this genome's gene assignments is listed here.
Class: Metabolism > Xenobiotics biodegradation and metabolism

Reactions
- p-Tolualdehyde => Toluate. p-Tolualdehyde + NADP+ + H2O <=> Toluate + NADPH + H+ (R05289, EC 1.2.1.28). Catalysed by benzaldehyde dehydrogenase (NAD): GQF42_04390.
- 2-Methylbenzaldehyde => o-Toluate. 2-Methylbenzaldehyde + NADP+ + H2O <=> o-Toluate + NADPH + H+ (R05663, EC 1.2.1.28). Catalysed by benzaldehyde dehydrogenase (NAD): GQF42_04390.
- 3-Methylbenzaldehyde => m-Methylbenzoate. 3-Methylbenzaldehyde + NADP+ + H2O <=> m-Methylbenzoate + NADPH + H+ (R05664, EC 1.2.1.28). Catalysed by benzaldehyde dehydrogenase (NAD): GQF42_04390.
- 4-Hydroxy-2-oxopentanoate => Pyruvate + Acetaldehyde. Acetaldehyde + Pyruvate <=> 4-Hydroxy-2-oxopentanoate (R00750, EC 4.1.3.39). Catalysed by 4-hydroxy 2-oxovalerate aldolase: GQF42_30040, GQF42_36630.
- 2-Hydroxy-5-methyl-cis,cis-muconate <=> 2-Oxo-5-methyl-cis-muconate (R05389, EC 5.3.2.6). Catalysed by 4-oxalocrotonate tautomerase: pptA (GQF42_31595).
